Organism: Bergeyella cardium HPQL, genome GCF_009914665.1 (Bacteroidota); 4 of 12 orthologous groups of one pathway present.

- ArgD, Acetylornithine aminotransferase (COG4992; EC 2.6.1.11;EC 2.6.1.17): DBX24_RS03515 (WP_160223998.1, 409 aa), DBX24_RS04700 (WP_160224111.1, 412 aa)
- ArgE, Acetylornithine deacetylase (COG0624; EC 3.5.1.16): DBX24_RS09260 (WP_160224660.1, 460 aa)
- CarA, Carbamoylphosphate synthase small subunit (COG0505; EC 6.3.5.5): DBX24_RS08280 (WP_120489095.1, 363 aa)
- CarB, Carbamoylphosphate synthase large subunit (COG0458; EC 6.3.5.5): DBX24_RS08305 (WP_160224560.1, 1063 aa)
Not found in this genome: ArgA (COG1246), ArgJ (COG1364), ArgB (COG0548), ArgC (COG0002), ArgD (COG0160), ArgF (COG0078), ArgG (COG0137), ArgH (COG0165)

Pathway or system: Arginine biosynthesis.
